Methylglyoxal degradation in Vibrio viridaestus

Class: Secondary metabolite metabolism. Proteins placed by automatic annotation (unreviewed entries).

Sub-pathway: (R)-lactate from methylglyoxal
Step 1 of 2: lactoylglutathione lyase (EC 4.4.1.5). Genes: gloA (EES38_07675, A0A3N9TFU5)
  (R)-S-lactoylglutathione = methylglyoxal + glutathione [RHEA:19069]
Step 2 of 2: hydroxyacylglutathione hydrolase (EC 3.1.2.6). Genes: gloB (EES38_04970, A0A3N9TIC2)
  an S-(2-hydroxyacyl)glutathione + H2O = a 2-hydroxy carboxylate + glutathione + H(+) [RHEA:21864]
